Organism: Malus domestica
Source: PlantRegMap (part 2 of 6)
Method: promoter scan with the factor's binding motif, no further support

Genes with the motif in their promoter, continued:
MDP0000195929, MDP0000668834, MDP0000172855, MDP0000423238, MDP0000189545, MDP0000846861, MDP0000280835, MDP0000233594, MDP0000261159, MDP0000532005, MDP0000134521, MDP0000687763, MDP0000783120, MDP0000258831, MDP0000312896, MDP0000675622, MDP0000293569, MDP0000294563, MDP0000219584, MDP0000249612, MDP0000228070, MDP0000177185, MDP0000234546, MDP0000146509, MDP0000306837,
MDP0000165587, MDP0000309940, MDP0000551067, MDP0000191017, MDP0000265637, MDP0000360526, MDP0000186016, MDP0000297820, MDP0000172801, MDP0000160181, MDP0000934608, MDP0000871812, MDP0000239688, MDP0000228441, MDP0000312220, MDP0000297007, MDP0000182472, MDP0000264409, MDP0000431106, MDP0000498460, MDP0000412492, MDP0000272867, MDP0000223423, MDP0000244087, MDP0000288210,
MDP0000322494, MDP0000438737, MDP0000320892, MDP0000218979, MDP0000149176, MDP0000578891, MDP0000281524, MDP0000248430, MDP0000149320, MDP0000224116, MDP0000183046, MDP0000243156, MDP0000131445, MDP0000728433, MDP0000236016, MDP0000929304, MDP0000185881, MDP0000485776, MDP0000131379, MDP0000390328, MDP0000253640, MDP0000882505, MDP0000122397, MDP0000577543, MDP0000622335,
MDP0000191580, MDP0000274714, MDP0000147939, MDP0000137972, MDP0000303455, MDP0000220989, MDP0000119853, MDP0000138065, MDP0000120913, MDP0000128263, MDP0000328195, MDP0000201866, MDP0000719836, MDP0000856032, MDP0000718537, MDP0000273477, MDP0000132329, MDP0000692464, MDP0000262802, MDP0000939108, MDP0000160665, MDP0000814024, MDP0000252992, MDP0000602198, MDP0000193542,
MDP0000725644, MDP0000894596, MDP0000180284, MDP0000278575, MDP0000273878, MDP0000163332, MDP0000170940, MDP0000228738, MDP0000134441, MDP0000291422, MDP0000913105, MDP0000263269, MDP0000154855, MDP0000214891, MDP0000358391, MDP0000277957, MDP0000665604, MDP0000236317, MDP0000293963, MDP0000248849, MDP0000276970, MDP0000234830, MDP0000325495, MDP0000164409, MDP0000238650,
MDP0000898473, MDP0000904290, MDP0000228225, MDP0000222195, MDP0000275613, MDP0000226125, MDP0000172052, MDP0000909922, MDP0000239850, MDP0000156376, MDP0000417633, MDP0000185661, MDP0000244589, MDP0000524438, MDP0000186303, MDP0000278185, MDP0000268332, MDP0000254354, MDP0000280526, MDP0000162939, MDP0000319776, MDP0000464600, MDP0000300987, MDP0000258088, MDP0000765524,
MDP0000192868, MDP0000134601, MDP0000200219, MDP0000623950, MDP0000094058, MDP0000198602, MDP0000270398, MDP0000188077, MDP0000216513, MDP0000325739, MDP0000209887, MDP0000158888, MDP0000298122, MDP0000156509, MDP0000211698, MDP0000319960, MDP0000216076, MDP0000180745, MDP0000291620, MDP0000132959, MDP0000636504, MDP0000308304, MDP0000314451, MDP0000205874, MDP0000151350,
MDP0000314158, MDP0000335132, MDP0000242314, MDP0000541235, MDP0000284447, MDP0000871273, MDP0000422473, MDP0000433879, MDP0000345605, MDP0000197361, MDP0000394445, MDP0000277889, MDP0000153987, MDP0000139961, MDP0000179650, MDP0000283839, MDP0000159668, MDP0000228473, MDP0000895344, MDP0000148083, MDP0000143570, MDP0000243549, MDP0000166636, MDP0000403994, MDP0000895594,
MDP0000204069, MDP0000341587, MDP0000313066, MDP0000430897, MDP0000643331, MDP0000205256, MDP0000123562, MDP0000849106, MDP0000486799, MDP0000155805, MDP0000156390, MDP0000836166, MDP0000230782, MDP0000173425, MDP0000135025, MDP0000148645, MDP0000132437, MDP0000259357, MDP0000459803, MDP0000922136, MDP0000281173, MDP0000188003, MDP0000182058, MDP0000277047, MDP0000488182,
MDP0000129617, MDP0000238982, MDP0000303328, MDP0000135105, MDP0000271690, MDP0000292896, MDP0000890335, MDP0000801117, MDP0000573935, MDP0000186363, MDP0000148564, MDP0000124490, MDP0000276343, MDP0000804895, MDP0000367345, MDP0000651617, MDP0000463056, MDP0000266079, MDP0000250124, MDP0000236849, MDP0000306278, MDP0000906067, MDP0000280468, MDP0000390563, MDP0000246795,
MDP0000218361, MDP0000517760, MDP0000574053, MDP0000149274, MDP0000354444, MDP0000119139, MDP0000452319, MDP0000446336, MDP0000273999, MDP0000444438, MDP0000716733, MDP0000257558, MDP0000140313, MDP0000399495, MDP0000141773, MDP0000744725, MDP0000304468, MDP0000162444, MDP0000346219, MDP0000282421, MDP0000341591, MDP0000259786, MDP0000668141, MDP0000683913, MDP0000167288,
MDP0000742328, MDP0000216054, MDP0000134947, MDP0000132977, MDP0000283737, MDP0000862110, MDP0000125821, MDP0000488686, MDP0000354462, MDP0000586415, MDP0000139807, MDP0000259032, MDP0000787137, MDP0000591990, MDP0000210840, MDP0000656929, MDP0000313526, MDP0000262326, MDP0000278224, MDP0000780364, MDP0000858452, MDP0000855334, MDP0000207930, MDP0000316014, MDP0000233503,
MDP0000200406, MDP0000226320, MDP0000579770, MDP0000391122, MDP0000378203, MDP0000656844, MDP0000741065, MDP0000294894, MDP0000278599, MDP0000302397, MDP0000234215, MDP0000142765, MDP0000394162, MDP0000122708, MDP0000215920, MDP0000122012, MDP0000119275, MDP0000135944, MDP0000164594, MDP0000307854, MDP0000835140, MDP0000311320, MDP0000152563, MDP0000283097, MDP0000134018,
MDP0000699270, MDP0000220512, MDP0000208913, MDP0000128624, MDP0000326412, MDP0000209764, MDP0000352616, MDP0000925483, MDP0000244530, MDP0000488621, MDP0000334305, MDP0000279487, MDP0000247371, MDP0000663500, MDP0000729076, MDP0000660290, MDP0000288146, MDP0000915138, MDP0000161691, MDP0000234385, MDP0000326734, MDP0000940028, MDP0000523477, MDP0000258868, MDP0000318245,
MDP0000162786, MDP0000785123, MDP0000314578, MDP0000397215, MDP0000140818, MDP0000874020, MDP0000303763, MDP0000303363, MDP0000465844, MDP0000274920, MDP0000092936, MDP0000129400, MDP0000310012, MDP0000701272, MDP0000184610, MDP0000128464, MDP0000365159, MDP0000196339, MDP0000682445, MDP0000237398, MDP0000294642, MDP0000322497, MDP0000851580, MDP0000293749, MDP0000457509,
MDP0000306980, MDP0000838746, MDP0000307634, MDP0000257212, MDP0000440147, MDP0000521965, MDP0000320467, MDP0000382467, MDP0000456084, MDP0000322637, MDP0000818363, MDP0000224792, MDP0000288897, MDP0000148984, MDP0000280855, MDP0000143757, MDP0000910180, MDP0000271048, MDP0000280170, MDP0000317931, MDP0000529390, MDP0000193819, MDP0000163451, MDP0000832743, MDP0000164738,
MDP0000145752, MDP0000306035, MDP0000136030, MDP0000125344, MDP0000156156, MDP0000194463, MDP0000184459, MDP0000172863, MDP0000133343, MDP0000361944, MDP0000152903, MDP0000141818, MDP0000141326, MDP0000281865, MDP0000129243, MDP0000516194, MDP0000228874, MDP0000166578, MDP0000729374, MDP0000187617, MDP0000256492, MDP0000294381, MDP0000617629, MDP0000237978, MDP0000154686,
MDP0000320463, MDP0000344829, MDP0000607330, MDP0000135062, MDP0000199036, MDP0000277064, MDP0000771561, MDP0000135303, MDP0000784332, MDP0000310375, MDP0000333266, MDP0000319624, MDP0000191851, MDP0000245551, MDP0000258332, MDP0000281698, MDP0000134565, MDP0000319912, MDP0000147700, MDP0000238339, MDP0000361424, MDP0000244543, MDP0000373251, MDP0000134492, MDP0000148414,
MDP0000682858, MDP0000819543, MDP0000686137, MDP0000485243, MDP0000119988, MDP0000266770, MDP0000192231, MDP0000201420, MDP0000193780, MDP0000757636, MDP0000315175, MDP0000880313, MDP0000251810, MDP0000211728, MDP0000200696, MDP0000200497, MDP0000278555, MDP0000423601, MDP0000191299, MDP0000297448, MDP0000255796, MDP0000382720, MDP0000280877, MDP0000278459, MDP0000568825,
MDP0000884524, MDP0000903665, MDP0000336843, MDP0000381157, MDP0000915501, MDP0000233682, MDP0000177235, MDP0000270789, MDP0000185766, MDP0000786039, MDP0000144793, MDP0000169065, MDP0000215506, MDP0000464827, MDP0000441505, MDP0000197981, MDP0000171268, MDP0000147736, MDP0000359974, MDP0000320888, MDP0000230328, MDP0000366553, MDP0000181143, MDP0000238674, MDP0000251940,
MDP0000226045, MDP0000252595, MDP0000352672, MDP0000152152, MDP0000135974, MDP0000668260, MDP0000658686, MDP0000261087, MDP0000237668, MDP0000245560, MDP0000200425, MDP0000127781, MDP0000129882, MDP0000203733, MDP0000221510, MDP0000274766, MDP0000146478, MDP0000460504, MDP0000425135, MDP0000781698, MDP0000303254, MDP0000154945, MDP0000436834, MDP0000143585, MDP0000235017,
MDP0000850255, MDP0000277557, MDP0000648408, MDP0000220519, MDP0000567362, MDP0000402658, MDP0000295137, MDP0000319853, MDP0000858992, MDP0000316085, MDP0000197021, MDP0000247050, MDP0000314811, MDP0000899281, MDP0000197833, MDP0000153354, MDP0000771887, MDP0000172798, MDP0000278716, MDP0000893755, MDP0000858175, MDP0000182403, MDP0000696910, MDP0000211143, MDP0000548396,
MDP0000524677, MDP0000285050, MDP0000303579, MDP0000839765, MDP0000549956, MDP0000166590, MDP0000324910, MDP0000256351, MDP0000154128, MDP0000181722, MDP0000585915, MDP0000150483, MDP0000186456, MDP0000911607, MDP0000300751, MDP0000138684, MDP0000603488, MDP0000178438, MDP0000235483, MDP0000205660, MDP0000602139, MDP0000302381, MDP0000159915, MDP0000181628, MDP0000165931,
MDP0000295688, MDP0000165455, MDP0000247014, MDP0000307175, MDP0000504344, MDP0000451038, MDP0000642051, MDP0000187917, MDP0000127588, MDP0000538720, MDP0000767331, MDP0000154788, MDP0000552080, MDP0000371775, MDP0000147194, MDP0000404660, MDP0000253264, MDP0000319512, MDP0000319920, MDP0000389794, MDP0000850802, MDP0000252463, MDP0000278100, MDP0000219451, MDP0000231809,
MDP0000541805, MDP0000754524, MDP0000553864, MDP0000545122, MDP0000262721, MDP0000870778, MDP0000168968, MDP0000188353, MDP0000135629, MDP0000646673, MDP0000296812, MDP0000506697, MDP0000462880, MDP0000460288, MDP0000217945, MDP0000943585, MDP0000606998, MDP0000222098, MDP0000120425, MDP0000233401, MDP0000513751, MDP0000129804, MDP0000158341, MDP0000141837, MDP0000302019,
MDP0000258055, MDP0000764622, MDP0000233260, MDP0000863151, MDP0000292435, MDP0000213280, MDP0000199652, MDP0000246858, MDP0000171689, MDP0000138204, MDP0000493602, MDP0000142037, MDP0000768248, MDP0000301909, MDP0000120830, MDP0000524742, MDP0000155374, MDP0000297146, MDP0000494273, MDP0000438765, MDP0000899726, MDP0000696172, MDP0000214336, MDP0000292272, MDP0000219474,
MDP0000343450, MDP0000197581, MDP0000349342, MDP0000450710, MDP0000729669, MDP0000572931, MDP0000856286, MDP0000175028, MDP0000120033, MDP0000266433, MDP0000305371, MDP0000461884, MDP0000136041, MDP0000198209, MDP0000350718, MDP0000203088, MDP0000244238, MDP0000213126, MDP0000256468, MDP0000310374, MDP0000121566, MDP0000679523, MDP0000312417, MDP0000732807, MDP0000180012,
MDP0000461299, MDP0000156993, MDP0000161957, MDP0000321558, MDP0000523579, MDP0000413387, MDP0000857732, MDP0000316919, MDP0000173434, MDP0000449901, MDP0000129664, MDP0000303732, MDP0000594112, MDP0000128116, MDP0000807780, MDP0000309291, MDP0000680893, MDP0000138824, MDP0000240390, MDP0000480189, MDP0000290378, MDP0000052862, MDP0000176217, MDP0000134646, MDP0000122515,
MDP0000271129, MDP0000210557, MDP0000221850, MDP0000151185, MDP0000171040, MDP0000040238, MDP0000488955, MDP0000550069, MDP0000239951, MDP0000151202, MDP0000320017, MDP0000120188, MDP0000396775, MDP0000572169, MDP0000119028, MDP0000276411, MDP0000155744, MDP0000379288, MDP0000245747, MDP0000643282, MDP0000500732, MDP0000119904, MDP0000184567, MDP0000305285, MDP0000209385,
MDP0000230924, MDP0000465581, MDP0000774068, MDP0000312017, MDP0000234078, MDP0000445749, MDP0000133486, MDP0000217687, MDP0000377232, MDP0000862091, MDP0000251983, MDP0000131562, MDP0000260519, MDP0000252164, MDP0000303737, MDP0000189868, MDP0000276319, MDP0000827452, MDP0000145046, MDP0000069231, MDP0000275937, MDP0000680569, MDP0000146696, MDP0000863893, MDP0000061330,
MDP0000588137, MDP0000235386, MDP0000277409, MDP0000156895, MDP0000672487, MDP0000165031, MDP0000202291, MDP0000247199, MDP0000796252, MDP0000142835, MDP0000894041, MDP0000182417, MDP0000461188, MDP0000155603, MDP0000707985, MDP0000124536, MDP0000191798, MDP0000099046, MDP0000311287, MDP0000763924, MDP0000228504, MDP0000867035, MDP0000629109, MDP0000191541, MDP0000152377,
MDP0000121524, MDP0000236732, MDP0000631197, MDP0000305249, MDP0000178527, MDP0000204875, MDP0000466345, MDP0000156841, MDP0000894176, MDP0000128951, MDP0000147673, MDP0000215846, MDP0000172158, MDP0000239588, MDP0000652524, MDP0000519214, MDP0000408273, MDP0000320471, MDP0000578218, MDP0000548297, MDP0000270854, MDP0000232956, MDP0000207294, MDP0000187392, MDP0000169935,
MDP0000314620, MDP0000159280, MDP0000374183, MDP0000137321, MDP0000240889, MDP0000239161, MDP0000623542, MDP0000321007, MDP0000247840, MDP0000307451, MDP0000219695, MDP0000259388, MDP0000277694, MDP0000168402, MDP0000343081, MDP0000218305, MDP0000899206, MDP0000451740, MDP0000596998, MDP0000200254, MDP0000226575, MDP0000214729, MDP0000232683, MDP0000264179, MDP0000615281,
MDP0000219984, MDP0000342589, MDP0000355283, MDP0000250856, MDP0000137185, MDP0000667895, MDP0000198126, MDP0000584292, MDP0000205001, MDP0000124821, MDP0000234852, MDP0000302661, MDP0000354431, MDP0000590045, MDP0000290650, MDP0000277829, MDP0000611975, MDP0000937086, MDP0000236355, MDP0000295074, MDP0000197497, MDP0000282628, MDP0000446656, MDP0000132914, MDP0000307243,
MDP0000283675, MDP0000413509, MDP0000143554, MDP0000284713, MDP0000297225, MDP0000847719, MDP0000728603, MDP0000276121, MDP0000223968, MDP0000871409, MDP0000193241, MDP0000899824, MDP0000325554, MDP0000270046, MDP0000144712, MDP0000131368, MDP0000187495, MDP0000696814, MDP0000269612, MDP0000153883, MDP0000239617, MDP0000222668, MDP0000172961, MDP0000442867, MDP0000120287,
MDP0000174182, MDP0000419619, MDP0000276777, MDP0000165486, MDP0000295794, MDP0000262685, MDP0000178821, MDP0000138215, MDP0000897676, MDP0000244872, MDP0000711270, MDP0000306640, MDP0000668137, MDP0000718574, MDP0000127834, MDP0000291164, MDP0000766167, MDP0000156032, MDP0000296350, MDP0000862728, MDP0000204639, MDP0000376600, MDP0000166913, MDP0000557431, MDP0000175055,
MDP0000281371, MDP0000599845, MDP0000192492, MDP0000260864, MDP0000318443, MDP0000220454, MDP0000127773, MDP0000215643, MDP0000320534, MDP0000167570, MDP0000297456, MDP0000158436, MDP0000313179, MDP0000359460, MDP0000221383, MDP0000316135, MDP0000522954, MDP0000460930, MDP0000542713, MDP0000270825, MDP0000249045, MDP0000278293, MDP0000592047, MDP0000810477, MDP0000672153,
MDP0000722373, MDP0000194507, MDP0000951858, MDP0000226594, MDP0000283297, MDP0000213633, MDP0000311888, MDP0000827741, MDP0000289982, MDP0000430217, MDP0000175345, MDP0000454047, MDP0000182763, MDP0000294789, MDP0000457862, MDP0000353819, MDP0000184045, MDP0000282906, MDP0000188585, MDP0000799518, MDP0000294108, MDP0000230636, MDP0000670775, MDP0000178717, MDP0000262752,
MDP0000184668, MDP0000249310, MDP0000908951, MDP0000178249, MDP0000297771, MDP0000285802, MDP0000746621, MDP0000262720, MDP0000224607, MDP0000194146, MDP0000267886, MDP0000194844, MDP0000284881, MDP0000145996, MDP0000251137, MDP0000149474, MDP0000314917, MDP0000856775, MDP0000657135, MDP0000235023, MDP0000569492, MDP0000280298, MDP0000464755, MDP0000638263, MDP0000142734,
MDP0000126384, MDP0000260110, MDP0000214200, MDP0000263870, MDP0000306498, MDP0000241233, MDP0000166780, MDP0000418903, MDP0000248399, MDP0000312162, MDP0000206098, MDP0000708634, MDP0000721663, MDP0000135059, MDP0000224925, MDP0000276292, MDP0000157721, MDP0000630821, MDP0000658191, MDP0000298022, MDP0000175244, MDP0000311052, MDP0000293188, MDP0000164801, MDP0000797241,
MDP0000317079, MDP0000380229, MDP0000280505, MDP0000355257, MDP0000247562, MDP0000157072, MDP0000235236, MDP0000257669, MDP0000832457, MDP0000321985, MDP0000195151, MDP0000123905, MDP0000319669, MDP0000206692, MDP0000790263, MDP0000250547, MDP0000273948, MDP0000146979, MDP0000191452, MDP0000389544, MDP0000167281, MDP0000785636, MDP0000500395, MDP0000905924, MDP0000413200,
MDP0000289437, MDP0000131039, MDP0000315361, MDP0000279926, MDP0000870406, MDP0000289556, MDP0000130101, MDP0000220640, MDP0000529688, MDP0000459010, MDP0000674305, MDP0000125601, MDP0000561662, MDP0000162143, MDP0000254412, MDP0000281672, MDP0000361876, MDP0000268694, MDP0000219565, MDP0000159704, MDP0000918514, MDP0000171628, MDP0000168386, MDP0000232797, MDP0000865896,
MDP0000875481, MDP0000634227, MDP0000802622, MDP0000241389, MDP0000298333, MDP0000165946, MDP0000278707, MDP0000509131, MDP0000236424, MDP0000247287, MDP0000241200, MDP0000233971, MDP0000237955, MDP0000397563, MDP0000121464, MDP0000243419, MDP0000277643, MDP0000926304, MDP0000208242, MDP0000316685, MDP0000186497, MDP0000290990, MDP0000229030, MDP0000288345, MDP0000470693,
MDP0000706981, MDP0000269370, MDP0000790649, MDP0000120387, MDP0000127234, MDP0000147796, MDP0000253886, MDP0000179251, MDP0000274831, MDP0000231722, MDP0000232618, MDP0000305994, MDP0000129295, MDP0000258171, MDP0000260404, MDP0000268485, MDP0000772017, MDP0000312748, MDP0000366877, MDP0000220441, MDP0000134513, MDP0000161758, MDP0000290646, MDP0000133198, MDP0000231993,
MDP0000232524, MDP0000186775, MDP0000305861, MDP0000889721, MDP0000154994, MDP0000300116, MDP0000244593, MDP0000240622, MDP0000351092, MDP0000228542, MDP0000339102, MDP0000305874, MDP0000858842, MDP0000207564, MDP0000135827, MDP0000249260, MDP0000620422, MDP0000943804, MDP0000811202, MDP0000516578, MDP0000331516, MDP0000253903, MDP0000213002, MDP0000280001, MDP0000759447,
MDP0000301813, MDP0000120948, MDP0000167299, MDP0000531313, MDP0000778016, MDP0000260850, MDP0000773502, MDP0000157423, MDP0000196299, MDP0000125082, MDP0000310842, MDP0000233923, MDP0000514023, MDP0000201766, MDP0000900994, MDP0000483301, MDP0000619821, MDP0000201154, MDP0000221498, MDP0000233490, MDP0000186560, MDP0000169820, MDP0000766771, MDP0000166195, MDP0000198482,
MDP0000581822, MDP0000289642, MDP0000659634, MDP0000172297, MDP0000143015, MDP0000211180, MDP0000271231, MDP0000276464, MDP0000609971, MDP0000272396, MDP0000449309, MDP0000142664, MDP0000261538, MDP0000124107, MDP0000621545, MDP0000631555, MDP0000539123, MDP0000243873, MDP0000285642, MDP0000264060, MDP0000538106, MDP0000934517, MDP0000163714, MDP0000316192, MDP0000295441,
MDP0000150739, MDP0000146047, MDP0000095013, MDP0000383515, MDP0000176096, MDP0000803342, MDP0000320213, MDP0000462818, MDP0000266531, MDP0000256809, MDP0000253030, MDP0000254664, MDP0000209662, MDP0000513876, MDP0000166584, MDP0000144366, MDP0000180730, MDP0000464636, MDP0000286055, MDP0000617609, MDP0000208223, MDP0000287907, MDP0000175245, MDP0000436999, MDP0000679625,
MDP0000134261, MDP0000170514, MDP0000855663, MDP0000304352, MDP0000154442, MDP0000359033, MDP0000283755, MDP0000131822, MDP0000188803, MDP0000235846, MDP0000142098, MDP0000491872, MDP0000258977, MDP0000150191, MDP0000199110, MDP0000138061, MDP0000283359, MDP0000267478, MDP0000434336, MDP0000556306, MDP0000158374, MDP0000290365, MDP0000302966, MDP0000631129, MDP0000220392,
MDP0000713750, MDP0000154435, MDP0000154198, MDP0000853832, MDP0000711904, MDP0000291647, MDP0000272168, MDP0000190484, MDP0000459561, MDP0000936761, MDP0000259519, MDP0000166059, MDP0000147150, MDP0000943147, MDP0000234295, MDP0000303268, MDP0000312328, MDP0000341035, MDP0000139731, MDP0000241913, MDP0000232655, MDP0000194296, MDP0000867150, MDP0000171922, MDP0000221653,
MDP0000329362, MDP0000254009, MDP0000274020, MDP0000358416, MDP0000239999, MDP0000230269, MDP0000136836, MDP0000709342, MDP0000223878, MDP0000617024, MDP0000146698, MDP0000233614, MDP0000217799, MDP0000892159, MDP0000121526, MDP0000282203, MDP0000217355, MDP0000736992, MDP0000592376, MDP0000366665, MDP0000262555, MDP0000190524, MDP0000091664, MDP0000325346, MDP0000193947,
MDP0000422652, MDP0000250657, MDP0000279956, MDP0000310598, MDP0000235683, MDP0000935667, MDP0000287204, MDP0000281873, MDP0000317977, MDP0000256392, MDP0000732267, MDP0000417793, MDP0000190016, MDP0000134558, MDP0000286411, MDP0000337971, MDP0000563698, MDP0000214066, MDP0000257928, MDP0000659459, MDP0000171733, MDP0000036086, MDP0000218595, MDP0000927314, MDP0000182155,
MDP0000270937, MDP0000914171, MDP0000230259, MDP0000719464, MDP0000278580, MDP0000338770, MDP0000740503, MDP0000199093, MDP0000147914, MDP0000190237, MDP0000290230, MDP0000912164, MDP0000231765, MDP0000357883, MDP0000722559, MDP0000138835, MDP0000143641, MDP0000157869, MDP0000784851, MDP0000821892, MDP0000295748, MDP0000123667, MDP0000282390, MDP0000094843, MDP0000327390,
MDP0000911665, MDP0000152290, MDP0000238353, MDP0000236607, MDP0000462809, MDP0000195076, MDP0000160248, MDP0000131323, MDP0000021772, MDP0000571638, MDP0000157946, MDP0000208585, MDP0000272426, MDP0000324381, MDP0000280208, MDP0000316452, MDP0000463624, MDP0000144266, MDP0000346931, MDP0000161846, MDP0000777702, MDP0000192591, MDP0000231369, MDP0000119092, MDP0000320310,
MDP0000320797, MDP0000235230, MDP0000277672, MDP0000219180, MDP0000446222, MDP0000792682, MDP0000279220, MDP0000372904, MDP0000148869, MDP0000319553, MDP0000291986, MDP0000928127, MDP0000166123, MDP0000256797, MDP0000753748, MDP0000251615, MDP0000203939, MDP0000454719, MDP0000584172, MDP0000142478, MDP0000191559, MDP0000183688, MDP0000224275, MDP0000308191, MDP0000132843,
MDP0000263576, MDP0000149478, MDP0000280348, MDP0000365663, MDP0000327382, MDP0000319184, MDP0000124554, MDP0000394411, MDP0000312131, MDP0000135472, MDP0000193371, MDP0000168167, MDP0000238884, MDP0000566625, MDP0000349802, MDP0000679735, MDP0000282305, MDP0000693756, MDP0000295604, MDP0000260192, MDP0000209079, MDP0000294407, MDP0000924199, MDP0000354168, MDP0000215578,
MDP0000426862, MDP0000310940, MDP0000807738, MDP0000128139, MDP0000451863, MDP0000312618, MDP0000269939, MDP0000605712, MDP0000420580, MDP0000348749, MDP0000169436, MDP0000222039, MDP0000864669, MDP0000177466, MDP0000220511, MDP0000268526, MDP0000361887, MDP0000300275, MDP0000815966, MDP0000289625, MDP0000478736, MDP0000284391, MDP0000949917, MDP0000516623, MDP0000226083,
MDP0000200718, MDP0000671114, MDP0000153285, MDP0000162058, MDP0000402198, MDP0000550122, MDP0000272525, MDP0000252519, MDP0000500080, MDP0000845743, MDP0000132395, MDP0000585464, MDP0000278295, MDP0000290291, MDP0000635390, MDP0000258980, MDP0000867280, MDP0000149841, MDP0000478049, MDP0000272253, MDP0000575567, MDP0000796160, MDP0000232713, MDP0000494995, MDP0000143280,
MDP0000328320, MDP0000240575, MDP0000203112, MDP0000267581, MDP0000225609, MDP0000286927, MDP0000224439, MDP0000135122, MDP0000205080, MDP0000655644, MDP0000140907, MDP0000252840, MDP0000319700, MDP0000150446, MDP0000439076, MDP0000368233, MDP0000259111, MDP0000317298, MDP0000219014, MDP0000933677, MDP0000842264, MDP0000637757, MDP0000699037, MDP0000315574, MDP0000301638,
MDP0000652404, MDP0000320615, MDP0000398446, MDP0000178641, MDP0000770205, MDP0000527034, MDP0000251188, MDP0000874252, MDP0000289324, MDP0000827400, MDP0000154356, MDP0000352923, MDP0000191853, MDP0000413866, MDP0000263882, MDP0000286994, MDP0000851479, MDP0000266160, MDP0000189979, MDP0000915616, MDP0000143114, MDP0000203894, MDP0000278705, MDP0000314518, MDP0000303379,
MDP0000402356, MDP0000164358, MDP0000855720, MDP0000120576, MDP0000120294, MDP0000250157, MDP0000160876, MDP0000276802, MDP0000180936, MDP0000469046, MDP0000306580, MDP0000122193, MDP0000120660, MDP0000309476, MDP0000188253, MDP0000742797, MDP0000134023, MDP0000314797, MDP0000153410, MDP0000822558, MDP0000310615, MDP0000834630, MDP0000195636, MDP0000151688, MDP0000272351,
MDP0000818944, MDP0000087056, MDP0000225683, MDP0000295171, MDP0000651448, MDP0000229550, MDP0000201872, MDP0000681654, MDP0000291481, MDP0000204487, MDP0000913332, MDP0000346933, MDP0000719798, MDP0000303627, MDP0000143342, MDP0000310249, MDP0000271598, MDP0000210400, MDP0000624784, MDP0000203241, MDP0000619099, MDP0000124428, MDP0000176510, MDP0000207938, MDP0000162707,
MDP0000499840, MDP0000932944, MDP0000015854, MDP0000260423, MDP0000162763, MDP0000134135, MDP0000547052, MDP0000485895, MDP0000479905, MDP0000122913, MDP0000321308, MDP0000127015, MDP0000313537, MDP0000167354, MDP0000253703, MDP0000355447, MDP0000245257, MDP0000167267, MDP0000152574, MDP0000513439, MDP0000729750, MDP0000158770, MDP0000296782, MDP0000417447, MDP0000284531,
MDP0000211214, MDP0000412417, MDP0000704020, MDP0000425502, MDP0000460309, MDP0000166224, MDP0000151000, MDP0000351513, MDP0000304843, MDP0000286456, MDP0000297622, MDP0000478464, MDP0000308938, MDP0000343354, MDP0000767927, MDP0000233293, MDP0000185424, MDP0000780459, MDP0000886675, MDP0000253802, MDP0000869624, MDP0000293044, MDP0000266815, MDP0000294429, MDP0000190525,
MDP0000580574, MDP0000123780, MDP0000258080, MDP0000635152, MDP0000406016, MDP0000508809, MDP0000244480, MDP0000130749, MDP0000211730, MDP0000207745, MDP0000448667, MDP0000584432, MDP0000312016, MDP0000267622, MDP0000306733, MDP0000449613, MDP0000203178, MDP0000169915, MDP0000247100, MDP0000860039, MDP0000410663, MDP0000241821, MDP0000150877, MDP0000219283, MDP0000669927,
MDP0000508187, MDP0000325473, MDP0000306185, MDP0000313619, MDP0000305544, MDP0000176530, MDP0000871016, MDP0000323668, MDP0000625646, MDP0000296057, MDP0000233784, MDP0000729657, MDP0000397164, MDP0000167387, MDP0000198161, MDP0000709727, MDP0000787433, MDP0000631128, MDP0000252254, MDP0000320149, MDP0000608906, MDP0000867915, MDP0000125487, MDP0000284484, MDP0000156082,
MDP0000518999, MDP0000152133, MDP0000732785, MDP0000327254, MDP0000195148, MDP0000194538, MDP0000205955, MDP0000124500, MDP0000311865, MDP0000156854, MDP0000801571, MDP0000359475, MDP0000174644, MDP0000148808, MDP0000136785, MDP0000206961, MDP0000686503, MDP0000154986, MDP0000208207, MDP0000674245, MDP0000899966, MDP0000253143, MDP0000225950, MDP0000210893, MDP0000272852,
MDP0000136589, MDP0000571121, MDP0000206109, MDP0000296576, MDP0000331809, MDP0000493647, MDP0000884702, MDP0000284049, MDP0000186541, MDP0000160541, MDP0000199262, MDP0000462161, MDP0000855204, MDP0000328078, MDP0000177717, MDP0000190508, MDP0000129949, MDP0000143962, MDP0000255883, MDP0000122522, MDP0000264934, MDP0000349437, MDP0000355705, MDP0000314397, MDP0000172014,
MDP0000151783, MDP0000183110, MDP0000281296, MDP0000214365, MDP0000195053, MDP0000404648, MDP0000314866, MDP0000315895, MDP0000255994, MDP0000240313, MDP0000750542, MDP0000224540, MDP0000266916, MDP0000314365, MDP0000453270, MDP0000676750, MDP0000355230, MDP0000238087, MDP0000518506, MDP0000141915, MDP0000317660, MDP0000487529, MDP0000413940, MDP0000119406, MDP0000800317,
MDP0000286851, MDP0000152700, MDP0000120572, MDP0000942775, MDP0000140291, MDP0000950137, MDP0000245553, MDP0000398931, MDP0000569505, MDP0000906082, MDP0000360583, MDP0000236932, MDP0000370712, MDP0000318233, MDP0000325491, MDP0000149801, MDP0000177048, MDP0000192387, MDP0000136792, MDP0000246934, MDP0000920355, MDP0000898446, MDP0000643964, MDP0000933141, MDP0000179536

Regulon: MDP0000178263 targets
